Organism: Niallia nealsonii. Proteins placed by automatic annotation (unreviewed entries).

Sub-pathway: D-alanine from L-alanine
Step 1 of 1: alanine racemase (EC 5.1.1.1). Genes: CWS01_10720 (A0A2N0Z2G4)
  L-alanine = D-alanine [RHEA:20249]

Pathway: D-alanine biosynthesis (amino-acid biosynthesis) in Niallia nealsonii.
